Organism: Limnochorda pilosa HC45, genome GCF_001544015.1 (Other_Bacillota); 3 of 12 orthologous groups of one pathway present.

- RlmK, 23S rRNA G2069 N7-methylase RlmK or C1962 C5-methylase RlmI (COG1092; EC 2.1.1.264): LIP_RS09065 (WP_068137121.1, 399 aa)
  guanosine(2069) in 23S rRNA + S-adenosyl-L-methionine = N(2)-methylguanosine(2069) in 23S rRNA + S-adenosyl-L-homocysteine + H(+)
- RluA, 23S rRNA- or tRNA-specific pseudouridine synthase RluA (COG0564; EC 5.4.99.28;EC 5.4.99.29): LIP_RS07135 (WP_198409766.1, 346 aa)
  uridine(32) in tRNA = pseudouridine(32) in tRNA; uridine(746) in 23S rRNA = pseudouridine(746) in 23S rRNA
- YhaM, 23S rRNA maturation 3'-5' exoribonuclease YhaM (COG3481): LIP_RS03425 (WP_068134371.1, 352 aa)
Not found in this genome: RlmE (COG0293), RlmF (COG3129), RlmH (COG1576), RlmJ (COG2961), RlmL (COG0116), RlmM (COG2933), RlmN (COG0820), RlhA (COG0826), MrnC (COG1939)

Pathway or system: 23S rRNA modification.
